Urate degradation in Allopusillimonas soli

Class: Purine metabolism. Proteins placed by automatic annotation (unreviewed entries).

Sub-pathway: (S)-allantoin from urate
Step 3 of 3: 2-oxo-4-hydroxy-4-carboxy-5-ureidoimidazoline decarboxylase (EC 4.1.1.97). Genes: uraD (H0A68_13305, A0A853FD34)
  5-hydroxy-2-oxo-4-ureido-2,5-dihydro-1H-imidazole-5-carboxylate + H(+) = (S)-allantoin + CO2 [RHEA:26301]
